Upstream protein: PIK3CB
Organism: Homo sapiens
Modification: phosphorylation
Evidence: text mining, prediction, high-throughput screens or automatic expansion of pathway diagrams; not curated as such by hand; the effect may be indirect
Protein name: Phosphatidylinositol 4,5-bisphosphate 3-kinase catalytic subunit beta isoform

Proteins and sites reported downstream:
- EIF4EBP1: Ser6 [REACH; PMID 33606974]